Organism: Atlanticothrix silvestris CENA357. Proteins placed by automatic annotation (unreviewed entries).

Sub-pathway: 1-deoxy-D-xylulose 5-phosphate from D-glyceraldehyde 3-phosphate and pyruvate
Step 1 of 1: 1-deoxy-D-xylulose-5-phosphate synthase (EC 2.2.1.7). Genes: dxs (I8751_06575, A0A8J7HAJ1)
  D-glyceraldehyde 3-phosphate + pyruvate + H(+) = 1-deoxy-D-xylulose 5-phosphate + CO2 [RHEA:12605]

Pathway: 1-deoxy-D-xylulose 5-phosphate biosynthesis (metabolic intermediate biosynthesis) in Atlanticothrix silvestris CENA357.
